Riboflavin metabolism - Paenibacillus algicola
KEGG pathway palo00740
Organism: Paenibacillus algicola (Prokaryotes > Bacteria > Bacilli > Paenibacillus)
Genes are placed on KEGG's reference pathway by orthology. The organism may not use every step.
Class: Metabolism > Metabolism of cofactors and vitamins

## Riboflavin biosynthesis, plants and bacteria, GTP => riboflavin/FMN/FAD (module M00125, complete in this genome)
1. GTP => 2,5-Diamino-6-(5-phospho-D-ribosylamino)pyrimidin-4(3H)-one. GTP + 4 H2O <=> Formate + 2,5-Diamino-6-(5-phospho-D-ribosylamino)pyrimidin-4(3H)-one + 2 Orthophosphate (R00425, EC 3.5.4.25). Catalysed by 3,4-dihydroxy 2-butanone 4-phosphate synthase / GTP cyclohydrolase II: E6C60_1797.
2. 2,5-Diamino-6-(5-phospho-D-ribosylamino)pyrimidin-4(3H)-one => 5-Amino-6-(5'-phosphoribosylamino)uracil. 2,5-Diamino-6-(5-phospho-D-ribosylamino)pyrimidin-4(3H)-one + H2O <=> 5-Amino-6-(5'-phosphoribosylamino)uracil + Ammonia (R03459, EC 3.5.4.26). Catalysed by diaminohydroxyphosphoribosylaminopyrimidine deaminase / 5-amino-6-(5-phosphoribosylamino)uracil reductase: E6C60_1795.
3. 5-Amino-6-(5'-phosphoribosylamino)uracil => 5-Amino-6-(5'-phospho-D-ribitylamino)uracil. 5-Amino-6-(5'-phospho-D-ribitylamino)uracil + NADP+ <=> 5-Amino-6-(5'-phosphoribosylamino)uracil + NADPH + H+ (R03458, EC 1.1.1.193). Catalysed by diaminohydroxyphosphoribosylaminopyrimidine deaminase / 5-amino-6-(5-phosphoribosylamino)uracil reductase: E6C60_1795.
4. 5-Amino-6-(5'-phospho-D-ribitylamino)uracil => 5-Amino-6-(1-D-ribitylamino)uracil. 5-Amino-6-(5'-phospho-D-ribitylamino)uracil + H2O <=> 5-Amino-6-(1-D-ribitylamino)uracil + Orthophosphate (R07280, EC 3.1.3.104). Catalysed by 5-amino-6-(5-phospho-D-ribitylamino)uracil phosphatase: E6C60_3471.
5. New starting compound: D-Ribulose 5-phosphate => L-3,4-Dihydroxybutan-2-one 4-phosphate. D-Ribulose 5-phosphate <=> L-3,4-Dihydroxybutan-2-one 4-phosphate + Formate (R07281, EC 4.1.99.12). Catalysed by 3,4-dihydroxy 2-butanone 4-phosphate synthase / GTP cyclohydrolase II: E6C60_1797.
6. 5-Amino-6-(1-D-ribitylamino)uracil + L-3,4-Dihydroxybutan-2-one 4-phosphate => 6,7-Dimethyl-8-(D-ribityl)lumazine. 5-Amino-6-(1-D-ribitylamino)uracil + L-3,4-Dihydroxybutan-2-one 4-phosphate <=> 6,7-Dimethyl-8-(D-ribityl)lumazine + 2 H2O + Orthophosphate (R04457, EC 2.5.1.78). Catalysed by 6,7-dimethyl-8-ribityllumazine synthase: E6C60_1798.
7. 6,7-Dimethyl-8-(D-ribityl)lumazine => Riboflavin. 2 6,7-Dimethyl-8-(D-ribityl)lumazine <=> Riboflavin + 5-Amino-6-(1-D-ribitylamino)uracil (R00066, EC 2.5.1.9). Catalysed by riboflavin synthase: E6C60_1796.
8. Riboflavin => FMN. ATP + Riboflavin <=> ADP + FMN (R00549, EC 2.7.1.26). Catalysed by riboflavin kinase / FMN adenylyltransferase: E6C60_2459.
9. FMN => FAD. ATP + FMN <=> Diphosphate + FAD (R00161, EC 2.7.7.2). Catalysed by riboflavin kinase / FMN adenylyltransferase: E6C60_2459.

## Further reactions
* Dimethylallyl phosphate + Reduced FMN => Prenylated FMNH2. Dimethylallyl phosphate + Reduced FMN <=> Prenylated FMNH2 + Orthophosphate (R11225, EC 2.5.1.129). Catalysed by flavin prenyltransferase: E6C60_1846.
* FMN => Reduced FMN. Reduced FMN + NADP+ <=> FMN + NADPH + H+ (R05706, EC 1.5.1.38). Catalysed by FMN reductase: E6C60_0489.
* Dimethylallyl diphosphate => Dimethylallyl phosphate. Dimethylallyl diphosphate + H2O <=> Dimethylallyl phosphate + Orthophosphate (R12896, EC 3.6.1.-). Catalysed by ADP-ribose diphosphatase: E6C60_1778.

## Modules complete in this genome
* Riboflavin biosynthesis, plants and bacteria, GTP => riboflavin/FMN/FAD (M00125)
